5-phospho-alpha-D-ribose 1-diphosphate biosynthesis in Fuscibacter oryzae

Class: Metabolic intermediate biosynthesis. Proteins placed by automatic annotation (unreviewed entries).

Sub-pathway: 5-phospho-alpha-D-ribose 1-diphosphate from D-ribose 5-phosphate (route I)
Step 1 of 1: ribose-phosphate diphosphokinase (EC 2.7.6.1). Genes: prs (JI744_01635, A0A8J7SQI1)
  D-ribose 5-phosphate + ATP = 5-phospho-alpha-D-ribose 1-diphosphate + AMP + H(+) [RHEA:15609]

Sub-pathway: 5-phospho-alpha-D-ribose 1-diphosphate from D-ribose 5-phosphate (route II)
Step 3 of 3: ribose 1,5-bisphosphate phosphokinase (EC 2.7.4.23). Genes: phnN (JI744_14155, A0A8J7MSF5)
  alpha-D-ribose 1,5-bisphosphate + ATP = 5-phospho-alpha-D-ribose 1-diphosphate + ADP [RHEA:20109]

Not placed at a step:
Member: phosphopentomutase (EC 5.4.2.7). Genes: deoB (JI744_10635, A0A8J7SVE1)
  2-deoxy-alpha-D-ribose 1-phosphate = 2-deoxy-D-ribose 5-phosphate [RHEA:27658]
  alpha-D-ribose 1-phosphate = D-ribose 5-phosphate [RHEA:18793]
